Polypeptide chain elongation in Pseudomonas segetis

Class: Protein biosynthesis. Proteins placed by automatic annotation (unreviewed entries).

Other members. Genes: efp (SAMN05216255_1070, A0A239ABX9)
